fatty acid elongation -- saturated in Ascophyllum nodosum
Subsystem of 16bestgem Ascophyllum nodosum MALE, a genome-scale metabolic model of Ascophyllum nodosum. It holds 5 reactions and 23 genes.

1. (3R)-3-hydroxyacyl-[acyl-carrier protein] hydro-lyase (trans-2-enoyl-[acyl-carrier protein]-forming)
   a (3R)-3-hydroxyacyl-[acyl-carrier protein] -> a trans-2-enoyl-[acyl-carrier protein] + H2O  (cytosol)
   Genes: A_nodosum_M_contig69_70_1

2. 2,3,4-saturated-fatty-acid-[acp] reductase
   a trans-2-enoyl-[acyl-carrier protein] + NADH + H+ -> a 2,3,4-saturated fatty acyl-[acp] + NAD+  (cytosol)
   Genes: (A_nodosum_M_contig663_15_3) or (A_nodosum_M_contig731_30_1) or (A_nodosum_M_contig175_13_1)

3. 3-oxoacyl-[acyl-carrier protein] synthase
   a 2,3,4-saturated fatty acyl-[acp] + a malonyl-[acp] + H+ -> a 3-oxoacyl-[acp] + CO2 + a soluble [acyl-carrier protein]  (cytosol)
   Genes: (A_nodosum_M_contig1448_10_1) or (A_nodosum_M_contig608_9_1) or (A_nodosum_M_contig28_31_5) or (A_nodosum_M_contig93_46_24) or (A_nodosum_M_contig653_8_1) or (A_nodosum_M_contig1448_7_1) or (A_nodosum_M_contig596_25_1)

4. (3R)-3-Hydroxyacyl-[acyl-carrier-protein]:NADP+ oxidoreductase
   a 3-oxoacyl-[acp] + NADPH + H+ -> a (3R)-3-hydroxyacyl-[acyl-carrier protein] + NADP+  (cytosol)
   Genes: (A_nodosum_M_contig807_11_1) or (A_nodosum_M_contig6874_7_2) or (A_nodosum_M_contig1911_2_1 and A_nodosum_M_contig1911_3_1) or (A_nodosum_M_contig312_59_3) or (A_nodosum_M_contig887_20_2) or (A_nodosum_M_contig1911_3_1) or (A_nodosum_M_contig3381_3_1 and A_nodosum_M_contig3414_4_1 and A_nodosum_M_contig5713_4_1 and A_nodosum_M_contig3414_5_1) or (A_nodosum_M_contig474_27_1) or (A_nodosum_M_contig1911_2_1) or (A_nodosum_M_contig1520_3_1)

5. 2,3,4-saturated fatty acyl-[acp] dehydrogenase
   NADPH + a trans-2-enoyl-[acyl-carrier protein] + H+ -> a 2,3,4-saturated fatty acyl-[acp] + NADP+  (cytosol)
   Genes: (A_nodosum_M_contig731_30_1) or (A_nodosum_M_contig175_13_1)